Organism: Candidatus Chromulinivorax destructor SeV1, genome GCF_003366055.1 (Other_Bacteria); 10 of 11 orthologous groups of one pathway present.

- MurA, UDP-N-acetylglucosamine enolpyruvyl transferase (COG0766; EC 2.5.1.7): C0J27_RS02025 (WP_115585529.1, 424 aa)
- MurB, UDP-N-acetylmuramate dehydrogenase (COG0812; 1.3.1.98): C0J27_RS03895 (WP_115585875.1, 325 aa)
- MurC, UDP-N-acetylmuramate-alanine ligase (COG0773; EC 6.3.2.8): C0J27_RS01810 (WP_115585495.1, 464 aa)
- MurD, UDP-N-acetylmuramoylalanine-D-glutamate ligase (COG0771; EC 6.3.2.9): C0J27_RS00580 (WP_115585262.1, 459 aa)
- MurE, UDP-N-acetylmuramyl tripeptide synthase (COG0769; EC 6.3.2.13): C0J27_RS02630 (WP_115585644.1, 483 aa)
- MurF, UDP-N-acetylmuramyl pentapeptide synthase (COG0770; EC 6.3.2.10): C0J27_RS00790 (WP_115585303.1, 462 aa)
- Rfe, UDP-N-acetylmuramyl pentapeptide phosphotransferase/UDP-N-acetylglucosamine-1-phosphate transferase (COG0472; EC 2.7.8.13): C0J27_RS03840 (WP_115585864.1, 354 aa)
- MurG, UDP-N-acetylglucosamine:LPS N-acetylglucosamine transferase (COG0707; EC 2.4.1.227): C0J27_RS02215 (WP_115585567.1, 343 aa)
- DdlA, D-alanine-D-alanine ligase (COG1181; EC 6.3.2.4): C0J27_RS03375 (WP_115585779.1, 729 aa)
- Alr, Alanine racemase (COG0787; EC 5.1.1.1): C0J27_RS03005 (WP_115585714.1, 383 aa), C0J27_RS04030 (WP_162801788.1, 392 aa)
Not found in this genome: MurI (COG0796)

Pathway or system: Mureine biosynthesis.
